L-tryptophan biosynthesis in Planifilum fimeticola

Class: Amino-acid biosynthesis. Proteins placed by automatic annotation (unreviewed entries).

Sub-pathway: L-tryptophan from chorismate
Step 1 of 5: anthranilate synthase (EC 4.1.3.27). Genes: trpE (CLV97_11756, A0A2T0LDG0)
  chorismate + L-glutamine = anthranilate + pyruvate + L-glutamate + H(+) [RHEA:21732]
Step 2 of 5: anthranilate phosphoribosyltransferase (EC 2.4.2.18). Genes: trpD (CLV97_11755, A0A2T0LDX7)
  N-(5-phospho-beta-D-ribosyl)anthranilate + diphosphate = 5-phospho-alpha-D-ribose 1-diphosphate + anthranilate [RHEA:11768]
Step 3 of 5: phosphoribosylanthranilate isomerase (EC 5.3.1.24). Genes: trpF (CLV97_11753, A0A2T0LDH2)
  N-(5-phospho-beta-D-ribosyl)anthranilate = 1-(2-carboxyphenylamino)-1-deoxy-D-ribulose 5-phosphate [RHEA:21540]
Step 4 of 5: indole-3-glycerol-phosphate synthase (EC 4.1.1.48). Genes: trpC (CLV97_11754, A0A2T0LDI6)
  1-(2-carboxyphenylamino)-1-deoxy-D-ribulose 5-phosphate + H(+) = (1S,2R)-1-C-(indol-3-yl)glycerol 3-phosphate + CO2 + H2O [RHEA:23476]
Step 5 of 5: tryptophan synthase (EC 4.2.1.20). Genes: trpB (CLV97_1392, A0A2T0LA94), trpA (CLV97_11751, A0A2T0LDE2), trpB (CLV97_11752, A0A2T0LDH1)
  (1S,2R)-1-C-(indol-3-yl)glycerol 3-phosphate + L-serine = D-glyceraldehyde 3-phosphate + L-tryptophan + H2O [RHEA:10532]
